Pyruvate oxidation in Algoriphagus sanaruensis M8-2

Genome GCF_001593605.1 (Bacteroidota); 3 of 10 orthologous groups present.

- AcoB, Pyruvate/2-oxoglutarate/acetoin dehydrogenase complex, dehydrogenase (E1) component, beta subunit (COG0022; EC 1.2.4.1): AO498_RS06445 (WP_067544904.1, 326 aa), AO498_RS09885 (WP_067546751.1, 803 aa), AO498_RS16745 (WP_067550088.1, 667 aa)
- AceF, Pyruvate/2-oxoglutarate dehydrogenase complex, dihydrolipoamide acyltransferase (E2) component (COG0508; EC 2.3.1.12): AO498_RS05345 (WP_067544521.1, 505 aa), AO498_RS12870 (WP_067548356.1, 432 aa), AO498_RS13355 (WP_067548602.1, 546 aa)
- AcoA, TPP-dependent pyruvate or acetoin dehydrogenase subunit alpha (COG1071; EC 1.2.4.1): AO498_RS04180 (WP_067544086.1, 339 aa), AO498_RS09885 (WP_067546751.1, 803 aa), AO498_RS16745 (WP_067550088.1, 667 aa)
Not found in this genome: PorA (COG0674), PorB (COG1013), PorG (COG1014), PorD (COG1144), PflD (COG1882), AceE (COG2609), PDC1 (COG3961)
